ORUFI01G04360 targets (part 3 of 8)
Oryza rufipogon, PlantRegMap

Method: promoter scan with the factor's binding motif, no further support

Genes with the motif in their promoter, continued:
ORUFI04G13500, ORUFI10G16090, ORUFI08G17300, ORUFI09G16880, ORUFI07G02610, ORUFI05G20820, ORUFI05G05300, ORUFI06G11520, ORUFI11G03270, ORUFI01G33090, ORUFI03G36680, ORUFI10G10250, ORUFI01G41170, ORUFI04G26750, ORUFI02G37880, ORUFI04G03230, ORUFI01G40190, ORUFI02G00120, ORUFI09G10120, ORUFI05G28190, ORUFI03G37720, ORUFI08G22110, ORUFI07G05850, ORUFI11G08370, ORUFI08G20680,
ORUFI07G06120, ORUFI06G12910, ORUFI02G22560, ORUFI06G10970, ORUFI02G00950, ORUFI02G09290, ORUFI11G09060, ORUFI03G43080, ORUFI04G23870, ORUFI02G28490, ORUFI07G22920, ORUFI10G10660, ORUFI04G20300, ORUFI08G22120, ORUFI01G48200, ORUFI02G17730, ORUFI06G02830, ORUFI05G18790, ORUFI03G37260, ORUFI07G24270, ORUFI04G14500, ORUFI12G02300, ORUFI12G11270, ORUFI02G39860, ORUFI09G14480,
ORUFI02G04090, ORUFI01G44630, ORUFI07G04770, ORUFI05G21050, ORUFI03G01350, ORUFI11G19160, ORUFI02G07450, ORUFI07G02030, ORUFI08G09370, ORUFI04G16530, ORUFI06G26220, ORUFI05G17110, ORUFI02G29790, ORUFI01G16960, ORUFI09G00950, ORUFI10G19500, ORUFI11G25440, ORUFI01G35530, ORUFI11G01180, ORUFI03G24700, ORUFI04G03310, ORUFI04G04340, ORUFI12G10990, ORUFI03G06740, ORUFI05G03260,
ORUFI01G43470, ORUFI01G49160, ORUFI10G19650, ORUFI05G05970, ORUFI11G16230, ORUFI02G22320, ORUFI01G47410, ORUFI07G17370, ORUFI06G01740, ORUFI05G30090, ORUFI01G47180, ORUFI07G08770, ORUFI06G04490, ORUFI06G00330, ORUFI05G27250, ORUFI09G20680, ORUFI12G20240, ORUFI11G21740, ORUFI06G16620, ORUFI10G00240, ORUFI01G03750, ORUFI01G33160, ORUFI03G33660, ORUFI01G36720, ORUFI02G01480,
ORUFI03G20040, ORUFI01G16880, ORUFI02G40100, ORUFI02G19090, ORUFI07G07100, ORUFI04G07400, ORUFI05G10640, ORUFI09G19540, ORUFI09G06000, EPlORUG00000000317, ORUFI01G42970, ORUFI07G12540, ORUFI02G21840, ORUFI02G34350, ORUFI02G01310, ORUFI04G17550, ORUFI07G11870, ORUFI08G04390, ORUFI03G13730, ORUFI06G03220, ORUFI02G31010, ORUFI04G14540, ORUFI05G17980, EPlORUG00000000679, ORUFI10G13140,
ORUFI03G25030, ORUFI12G05580, ORUFI05G16410, ORUFI01G46630, ORUFI05G28060, ORUFI12G03380, ORUFI07G14330, ORUFI04G20370, ORUFI05G05710, ORUFI08G08690, ORUFI01G06560, ORUFI02G06920, ORUFI03G06210, ORUFI11G01200, ORUFI03G13340, ORUFI06G29840, ORUFI02G02140, ORUFI12G14720, ORUFI01G07770, ORUFI02G22680, ORUFI09G21340, ORUFI07G10160, ORUFI09G20320, ORUFI03G43510, ORUFI03G22370,
ORUFI01G12950, ORUFI01G45800, ORUFI06G06370, ORUFI04G26910, ORUFI05G19300, ORUFI07G25250, ORUFI04G18320, ORUFI03G17540, ORUFI08G24970, ORUFI05G16460, ORUFI11G04110, ORUFI12G15330, ORUFI02G19860, ORUFI01G18140, ORUFI06G26780, ORUFI10G14070, ORUFI04G09800, ORUFI12G00510, ORUFI01G31380, ORUFI08G16830, ORUFI04G27840, ORUFI01G48670, ORUFI04G32470, ORUFI04G10760, ORUFI10G18840,
ORUFI05G02610, ORUFI07G05810, ORUFI10G15870, ORUFI09G06040, ORUFI08G11600, ORUFI02G06950, ORUFI01G40980, ORUFI04G17910, ORUFI08G13980, ORUFI01G01810, ORUFI06G06850, ORUFI09G18380, ORUFI06G21330, ORUFI05G04250, ORUFI02G18660, ORUFI04G30040, ORUFI04G13010, ORUFI11G05340, ORUFI03G08180, ORUFI01G19450, ORUFI03G29620, ORUFI03G35360, ORUFI05G13870, ORUFI01G38810, ORUFI04G22120,
ORUFI08G23840, ORUFI03G19650, ORUFI09G10590, ORUFI02G19370, ORUFI03G12170, ORUFI01G10040, ORUFI06G25460, ORUFI05G04930, ORUFI04G30020, ORUFI02G35310, ORUFI05G14510, ORUFI03G14820, ORUFI01G22020, ORUFI09G10810, ORUFI09G03540, ORUFI05G02640, ORUFI06G17220, ORUFI06G27240, ORUFI06G18600, ORUFI11G14650, ORUFI11G24970, ORUFI02G25440, ORUFI01G38720, ORUFI09G11320, ORUFI02G31370,
ORUFI09G01460, ORUFI01G07560, ORUFI04G06780, ORUFI09G11880, ORUFI04G03920, ORUFI03G07230, ORUFI02G35550, ORUFI06G11780, ORUFI11G08240, ORUFI09G03320, ORUFI11G05370, ORUFI03G25140, ORUFI06G07160, ORUFI09G06330, ORUFI02G01020, ORUFI04G19950, ORUFI07G23200, ORUFI07G16370, ORUFI04G16600, ORUFI02G12900, ORUFI02G14500, ORUFI11G24080, ORUFI10G16270, ORUFI04G19840, ORUFI05G29500,
ORUFI04G22220, ORUFI05G19690, ORUFI10G15340, ORUFI01G01900, ORUFI07G13650, ORUFI07G18350, ORUFI10G08230, ORUFI01G04140, ORUFI02G10940, ORUFI11G12060, ORUFI11G00200, ORUFI11G00040, ORUFI01G38600, ORUFI02G12320, ORUFI04G11620, ORUFI07G22080, ORUFI12G14880, ORUFI06G05380, ORUFI03G02960, EPlORUG00000000941, ORUFI02G10040, ORUFI08G10100, ORUFI04G21810, ORUFI08G22750, ORUFI11G22650,
ORUFI11G07460, ORUFI04G32380, ORUFI07G21210, ORUFI05G12780, ORUFI03G06750, ORUFI03G17390, ORUFI06G15630, ORUFI11G02740, ORUFI12G05920, ORUFI11G02650, ORUFI09G05180, ORUFI10G17610, ORUFI11G02920, ORUFI05G14430, ORUFI07G14050, ORUFI03G12400, ORUFI05G00240, ORUFI06G13440, ORUFI09G15850, ORUFI05G25580, ORUFI05G24830, EPlORUG00000002626, ORUFI02G23720, ORUFI04G22640, ORUFI01G23340,
ORUFI06G13260, ORUFI06G26270, ORUFI03G20990, ORUFI04G04080, ORUFI05G25150, ORUFI07G24010, ORUFI11G12160, ORUFI10G13450, ORUFI06G07760, ORUFI03G23760, ORUFI07G14250, ORUFI01G14720, ORUFI02G13950, ORUFI02G39620, ORUFI08G17750, ORUFI12G01220, ORUFI01G24340, ORUFI03G01930, ORUFI01G40540, ORUFI11G08020, ORUFI06G27080, ORUFI03G25500, ORUFI04G16610, ORUFI01G12820, ORUFI04G08030,
ORUFI04G04570, ORUFI10G08790, ORUFI05G09330, ORUFI10G05000, ORUFI11G15610, ORUFI07G10380, ORUFI12G04810, ORUFI12G16560, ORUFI07G24720, ORUFI11G01800, ORUFI02G26610, ORUFI05G16230, ORUFI08G25020, ORUFI01G35460, ORUFI09G16050, ORUFI04G28160, ORUFI11G04580, ORUFI04G29230, ORUFI03G29400, ORUFI03G36420, ORUFI05G27870, ORUFI08G08980, ORUFI07G28100, ORUFI05G00210, ORUFI12G14050,
ORUFI07G23980, ORUFI07G01780, ORUFI08G04100, ORUFI03G18040, ORUFI03G30770, ORUFI12G06830, ORUFI05G14890, ORUFI06G18060, ORUFI08G16380, ORUFI03G09760, ORUFI11G10720, ORUFI07G23490, ORUFI01G25840, ORUFI02G39460, ORUFI07G18040, ORUFI11G15070, ORUFI06G07510, ORUFI02G36440, ORUFI09G16860, ORUFI10G17080, ORUFI04G28210, ORUFI12G04530, ORUFI06G07590, ORUFI04G09510, ORUFI04G06170,
ORUFI11G19880, ORUFI07G01700, ORUFI11G12030, ORUFI05G21510, ORUFI03G13740, ORUFI07G00210, ORUFI04G17230, ORUFI01G19840, ORUFI03G02580, ORUFI04G24240, ORUFI02G25290, ORUFI02G24020, ORUFI05G12240, ORUFI02G21470, ORUFI06G18760, ORUFI03G10200, ORUFI03G36950, ORUFI01G29260, ORUFI08G04480, ORUFI03G36720, ORUFI07G18420, ORUFI08G09580, ORUFI04G20740, ORUFI01G45470, ORUFI12G16050,
ORUFI11G21390, ORUFI02G12820, ORUFI02G30670, ORUFI04G17420, ORUFI11G12300, ORUFI05G17060, ORUFI11G22130, ORUFI03G39380, ORUFI02G03920, ORUFI11G00420, ORUFI02G18880, ORUFI01G47850, ORUFI04G27030, ORUFI02G17830, ORUFI01G23650, ORUFI04G00710, ORUFI03G20150, ORUFI01G19300, ORUFI01G29410, ORUFI05G19860, ORUFI08G21710, ORUFI02G01250, ORUFI06G23360, ORUFI07G01130, ORUFI08G07160,
ORUFI07G03110, ORUFI06G28100, ORUFI05G01410, ORUFI05G23100, ORUFI06G00380, ORUFI09G12100, ORUFI07G01050, ORUFI01G48190, ORUFI02G07990, ORUFI06G08130, ORUFI01G37630, ORUFI01G37920, ORUFI04G03290, ORUFI02G23900, ORUFI09G04780, ORUFI04G14320, ORUFI02G10970, ORUFI07G24620, ORUFI10G13170, ORUFI06G17810, ORUFI09G18300, ORUFI03G37120, ORUFI06G06010, ORUFI04G21700, ORUFI02G24720,
ORUFI04G01390, ORUFI08G04190, ORUFI08G15940, ORUFI01G03760, ORUFI03G32350, ORUFI09G12660, ORUFI08G24350, ORUFI07G07220, ORUFI02G32040, ORUFI02G15250, ORUFI09G20630, ORUFI06G24680, ORUFI11G13370, ORUFI01G02900, ORUFI07G07600, ORUFI06G07660, ORUFI05G02340, ORUFI12G01020, ORUFI08G09050, ORUFI02G24420, ORUFI02G04130, ORUFI02G09120, ORUFI03G11320, ORUFI02G24580, ORUFI08G14030,
ORUFI05G23710, ORUFI11G03990, ORUFI03G34590, ORUFI09G06950, ORUFI08G17980, ORUFI02G31510, ORUFI03G00580, ORUFI08G10930, ORUFI06G05030, ORUFI06G30080, ORUFI03G24710, ORUFI11G07410, ORUFI10G17320, ORUFI03G42050, ORUFI04G20610, ORUFI01G11160, EPlORUG00000002780, ORUFI03G01480, ORUFI09G08560, ORUFI03G15420, ORUFI11G16610, ORUFI10G11910, ORUFI06G15450, ORUFI06G20030, ORUFI09G08770,
ORUFI01G37840, ORUFI08G23910, ORUFI07G17620, ORUFI03G03080, ORUFI12G11010, ORUFI07G05550, ORUFI06G19880, EPlORUG00000000565, ORUFI02G38450, ORUFI08G02060, ORUFI01G22850, ORUFI07G00690, ORUFI04G25910, ORUFI06G13870, ORUFI07G05190, ORUFI07G16390, ORUFI05G23050, ORUFI03G15280, ORUFI09G09120, ORUFI05G12750, ORUFI01G36110, ORUFI09G03230, ORUFI03G42920, ORUFI04G00380, ORUFI11G07880,
ORUFI05G13270, ORUFI03G19680, ORUFI09G18440, ORUFI02G39200, ORUFI06G01430, ORUFI06G00710, ORUFI01G29160, ORUFI03G41380, ORUFI10G16300, ORUFI09G18540, ORUFI06G13750, ORUFI02G06790, ORUFI05G27690, ORUFI08G09740, ORUFI01G27300, ORUFI11G02810, ORUFI03G04830, ORUFI05G27990, ORUFI06G01330, ORUFI01G27580, ORUFI03G29490, ORUFI05G28770, ORUFI06G19440, ORUFI05G11600, ORUFI12G19010,
ORUFI02G38770, ORUFI01G44610, ORUFI03G19470, ORUFI03G37640, ORUFI01G38230, ORUFI02G23940, ORUFI04G09540, ORUFI02G34700, ORUFI07G17900, ORUFI11G15710, ORUFI06G12660, ORUFI09G19600, ORUFI02G10900, ORUFI02G30130, ORUFI12G17330, ORUFI01G13510, ORUFI02G05380, ORUFI05G30070, ORUFI01G16530, ORUFI02G05460, ORUFI06G10080, ORUFI04G28870, ORUFI08G23830, ORUFI02G22780, ORUFI01G06460,
ORUFI06G15240, ORUFI12G17270, ORUFI11G09480, ORUFI07G10610, ORUFI12G19550, ORUFI02G39650, ORUFI06G25590, ORUFI11G17850, ORUFI02G18570, ORUFI09G14310, ORUFI06G18190, ORUFI07G13350, ORUFI02G19270, ORUFI01G33040, ORUFI11G05410, ORUFI06G21320, ORUFI02G02580, ORUFI06G25790, ORUFI03G00520, ORUFI03G07900, ORUFI10G00330, ORUFI02G01050, ORUFI09G15510, ORUFI01G16140, ORUFI04G15370,
ORUFI12G11250, ORUFI01G11470, ORUFI09G07580, ORUFI03G41470, ORUFI04G15280, ORUFI02G25990, ORUFI06G01380, ORUFI05G14000, ORUFI01G33650, ORUFI01G30140, ORUFI05G16780, ORUFI05G01690, ORUFI05G03610, ORUFI02G21440, ORUFI06G10290, ORUFI12G21420, ORUFI07G25460, ORUFI10G19350, ORUFI05G30000, ORUFI01G02820, ORUFI01G45310, ORUFI06G21760, ORUFI06G28620, ORUFI05G23770, ORUFI01G01660,
ORUFI03G28350, ORUFI01G34100, ORUFI01G25530, EPlORUG00000000004, ORUFI04G06620, ORUFI08G23820, ORUFI11G09700, ORUFI07G03120, ORUFI04G15390, ORUFI05G07840, ORUFI11G09040, ORUFI10G11490, ORUFI01G15200, ORUFI11G12290, ORUFI12G09850, ORUFI01G46020, ORUFI05G29150, ORUFI01G14140, ORUFI11G17880, ORUFI10G08930, ORUFI11G22080, ORUFI12G21250, ORUFI05G03090, ORUFI06G10650, ORUFI07G10830,
ORUFI12G14460, ORUFI02G32920, ORUFI10G11590, ORUFI05G20020, ORUFI08G09670, ORUFI10G17230, ORUFI11G02190, ORUFI04G09750, ORUFI04G20870, ORUFI07G11790, ORUFI02G05020, ORUFI07G07810, ORUFI09G01610, ORUFI02G28040, ORUFI08G00810, ORUFI02G01490, ORUFI12G03810, ORUFI08G05190, ORUFI01G10480, ORUFI01G25560, ORUFI05G23840, ORUFI06G11550, ORUFI08G19270, ORUFI11G06190, ORUFI05G28400,
ORUFI03G32940, ORUFI10G02330, ORUFI06G01780, ORUFI10G08650, ORUFI02G30490, ORUFI08G23970, ORUFI01G18840, ORUFI09G14030, ORUFI01G39940, ORUFI10G01210, ORUFI01G21650, ORUFI03G00420, ORUFI01G26530, ORUFI07G04780, ORUFI03G23200, ORUFI01G08460, ORUFI03G33580, ORUFI06G02370, ORUFI08G00790, ORUFI06G11500, ORUFI03G00650, ORUFI07G14320, ORUFI05G10610, ORUFI12G02370, ORUFI10G18940,
ORUFI07G08620, ORUFI01G25170, ORUFI03G17080, ORUFI03G24200, ORUFI08G09300, ORUFI05G23670, ORUFI01G21950, ORUFI06G03590, ORUFI01G08090, ORUFI01G12050, ORUFI05G08250, ORUFI12G07570, EPlORUG00000002351, ORUFI04G30740, EPlORUG00000002935, ORUFI07G01990, ORUFI12G14560, ORUFI12G06540, ORUFI03G17040, ORUFI04G19900, ORUFI06G18310, ORUFI01G04200, ORUFI01G15820, ORUFI04G32640, ORUFI07G06160,
ORUFI11G21560, ORUFI04G20490, ORUFI08G18460, ORUFI10G06770, ORUFI12G14550, ORUFI09G10530, ORUFI04G21050, ORUFI06G06520, ORUFI08G03390, ORUFI04G14150, ORUFI01G05620, ORUFI05G07470, ORUFI10G19270, ORUFI04G09380, ORUFI03G30950, ORUFI02G23920, ORUFI05G25550, ORUFI09G17220, ORUFI07G03220, ORUFI01G16650, ORUFI06G10140, ORUFI02G01500, ORUFI01G48450, ORUFI03G36410, ORUFI11G10880,
ORUFI02G11150, ORUFI12G15930, ORUFI02G22510, ORUFI03G30140, ORUFI09G14690, ORUFI02G19850, ORUFI02G32960, ORUFI07G00990, ORUFI07G27390, ORUFI09G19430, ORUFI04G17990, ORUFI03G25320, ORUFI03G30300, ORUFI11G04640, ORUFI06G20450, ORUFI03G26320, ORUFI02G06230, ORUFI04G06920, ORUFI01G25230, ORUFI09G17860, ORUFI12G22360, ORUFI03G20300, ORUFI09G20120, ORUFI05G07300, ORUFI08G14450,
ORUFI12G14580, ORUFI08G11660, ORUFI05G28860, ORUFI06G30060, ORUFI03G22730, ORUFI12G18640, ORUFI03G33340, ORUFI09G04300, ORUFI12G17670, ORUFI05G10820, ORUFI07G07900, ORUFI03G22410, ORUFI01G23350, ORUFI04G28590, ORUFI09G04640, ORUFI11G17370, ORUFI01G21630, ORUFI03G39980, ORUFI03G02270, ORUFI04G08500, ORUFI05G15880, ORUFI03G35260, ORUFI03G01070, ORUFI03G35850, ORUFI08G09700,
ORUFI01G06060, ORUFI01G42050, ORUFI12G17220, ORUFI10G00700, ORUFI11G02030, ORUFI05G19640, ORUFI01G02250, ORUFI01G10430, ORUFI02G35480, ORUFI07G24080, ORUFI06G23460, ORUFI11G09330, ORUFI11G17100, ORUFI09G06160, ORUFI06G24110, ORUFI04G15010, ORUFI01G47840, ORUFI03G25190, ORUFI04G25750, ORUFI01G10770, ORUFI11G18600, ORUFI03G29510, ORUFI06G04160, ORUFI07G03920, ORUFI02G06170,
ORUFI03G31830, ORUFI01G24270, ORUFI05G23560, ORUFI04G26420, ORUFI03G41420, ORUFI11G24550, ORUFI03G14540, ORUFI09G08860, ORUFI12G06180, ORUFI08G20320, ORUFI11G06830, ORUFI10G11360, ORUFI03G02980, ORUFI01G43040, ORUFI02G24550, ORUFI09G03300, ORUFI10G12210, ORUFI05G17390, ORUFI09G12720, ORUFI02G13540, ORUFI03G05240, ORUFI01G44250, ORUFI01G23580, ORUFI07G00260, ORUFI07G21450,
ORUFI05G12540, ORUFI08G23630, ORUFI03G38190, ORUFI06G14630, ORUFI11G23120, ORUFI12G03440, ORUFI10G07860, ORUFI07G25280, ORUFI11G24700, ORUFI10G00800, ORUFI11G02980, ORUFI07G27430, ORUFI03G19900, ORUFI09G06940, ORUFI09G18850, ORUFI09G06920, ORUFI06G03160, ORUFI02G32930, ORUFI04G15020, ORUFI03G30250, ORUFI03G23450, ORUFI09G17420, ORUFI07G22630, ORUFI01G43730, ORUFI06G05190,
ORUFI01G36410, ORUFI03G00890, ORUFI07G22720, ORUFI01G46870, ORUFI03G43280, ORUFI11G19550, ORUFI09G18150, EPlORUG00000002773, ORUFI05G11920, ORUFI03G25070, ORUFI03G43090, ORUFI07G24510, EPlORUG00000002718, ORUFI04G05990, ORUFI10G06950, ORUFI03G41090, ORUFI07G08360, ORUFI07G20440, ORUFI06G28160, ORUFI08G16930, ORUFI09G19370, ORUFI07G05160, ORUFI01G27780, ORUFI06G09790, ORUFI04G06150,
ORUFI06G08760, ORUFI01G12830, ORUFI03G23520, ORUFI05G19320, ORUFI03G38910, ORUFI04G25230, ORUFI01G18970, ORUFI07G24480, ORUFI03G13020, ORUFI07G07950, ORUFI12G21150, ORUFI04G12410, ORUFI11G19940, ORUFI04G04860, ORUFI06G04800, ORUFI02G33740, ORUFI01G49290, ORUFI03G02820, ORUFI01G09760, ORUFI08G15840, ORUFI11G17620, ORUFI02G35010, ORUFI01G22390, ORUFI02G38860, ORUFI03G12740,
ORUFI02G32100, ORUFI02G06040, ORUFI08G05320, ORUFI07G07300, ORUFI01G15170, ORUFI08G20460, ORUFI11G12140, ORUFI04G22620, ORUFI03G39240, ORUFI09G00090, ORUFI12G15720, ORUFI04G08010, ORUFI01G21880, ORUFI05G04100, ORUFI02G30230, ORUFI04G07470, ORUFI04G14020, ORUFI06G17930, ORUFI02G16960, ORUFI07G02320, ORUFI10G12260, ORUFI06G14030, ORUFI01G45190, ORUFI03G08410, ORUFI04G24040,
ORUFI04G01150, ORUFI01G37460, ORUFI09G02930, ORUFI04G07690, ORUFI11G04280, ORUFI01G10870, ORUFI07G21090, ORUFI01G45670, ORUFI02G09450, ORUFI04G30750, ORUFI08G17810, ORUFI12G18980, ORUFI03G08450, ORUFI03G10750, ORUFI03G30050, ORUFI02G12020, ORUFI08G01910, ORUFI08G25670, ORUFI10G04720, ORUFI06G19170, ORUFI11G10060, ORUFI06G10040, ORUFI10G20230, ORUFI08G02930, ORUFI03G17890,
ORUFI03G31310, ORUFI09G14270, ORUFI04G06290, ORUFI02G09620, ORUFI01G31100, ORUFI09G00110, ORUFI01G45020, ORUFI08G00610, ORUFI03G13990, ORUFI07G14690, ORUFI06G04810, ORUFI01G26150, ORUFI12G17460, ORUFI05G01090, ORUFI08G23310, ORUFI04G11740, ORUFI03G32690, ORUFI04G07890, ORUFI03G37050, ORUFI04G31200, ORUFI12G15280, ORUFI05G05870, ORUFI01G47510, ORUFI07G04380, ORUFI03G11390,
ORUFI03G04970, ORUFI06G10170, ORUFI04G30670, ORUFI03G04990, ORUFI05G00650, ORUFI03G18930, ORUFI11G03900, ORUFI07G10640, ORUFI08G20330, ORUFI03G24430, ORUFI02G06280, ORUFI02G30550, ORUFI03G22480, ORUFI07G20990, ORUFI03G25230, ORUFI01G37680, ORUFI03G17570, ORUFI10G00050, ORUFI05G03030, ORUFI07G16410, ORUFI02G39830, ORUFI05G26020, ORUFI04G31800, ORUFI08G00850, ORUFI05G17810,
ORUFI12G20860, ORUFI01G04820, ORUFI04G21540, ORUFI07G22200, ORUFI06G08080, ORUFI10G11450, ORUFI03G26230, ORUFI09G12800, ORUFI10G03900, ORUFI05G02840, ORUFI09G17210, ORUFI01G38440, ORUFI04G15210, ORUFI08G04700, ORUFI01G22900, ORUFI02G30030, ORUFI05G27450, ORUFI03G03400, ORUFI06G17190, ORUFI01G29900, ORUFI01G07270, ORUFI12G22660, ORUFI07G15120, ORUFI01G47890, ORUFI05G24000,
ORUFI02G21480, ORUFI11G00410, ORUFI06G01290, ORUFI12G07470, ORUFI02G20030, ORUFI10G00850, ORUFI01G40530, ORUFI08G23250, ORUFI07G06050, ORUFI12G19960, ORUFI02G32300, ORUFI03G11270, ORUFI03G38070, ORUFI08G11720, ORUFI06G28430, ORUFI09G15380, ORUFI08G07910, ORUFI01G01420, ORUFI03G19040, ORUFI07G13540, ORUFI03G00670, ORUFI06G05110, ORUFI05G13940, ORUFI04G05100, ORUFI02G29220,
ORUFI05G26530, ORUFI01G30340, ORUFI05G17510, ORUFI02G36120, ORUFI02G40130, ORUFI09G01430, ORUFI07G21340, ORUFI11G06400, ORUFI11G13000, ORUFI06G19050, ORUFI06G09900, ORUFI11G20120, ORUFI08G05160, ORUFI12G18670, ORUFI02G31080, ORUFI01G05600, ORUFI03G18770, ORUFI05G05320, ORUFI02G04540, ORUFI02G36960, ORUFI10G13930, ORUFI05G17130, ORUFI04G22970, ORUFI05G26590, ORUFI12G17590,
ORUFI07G11360, ORUFI09G12480, ORUFI01G41520, ORUFI03G17120, ORUFI11G24150, ORUFI10G12030, ORUFI10G13430, ORUFI10G11110, ORUFI03G38000, ORUFI03G03300, ORUFI05G01400, EPlORUG00000001066, ORUFI11G13990, ORUFI05G19000, ORUFI12G16080, ORUFI04G23320, ORUFI01G03400, ORUFI01G05040, ORUFI10G07910, ORUFI07G18820, ORUFI06G03490, ORUFI03G28380, ORUFI12G20480, ORUFI07G21190, ORUFI08G08910,
ORUFI09G20710, ORUFI11G08520, ORUFI11G03770, ORUFI08G11150, ORUFI03G34960, ORUFI12G02160, ORUFI01G37650, ORUFI10G18780, ORUFI08G25820, ORUFI06G14170, ORUFI06G20540, ORUFI01G03970, ORUFI05G15040, ORUFI02G21600, ORUFI01G01740, ORUFI12G11490, ORUFI03G28840, ORUFI11G01590, ORUFI09G02440, ORUFI10G15800, ORUFI02G33450, ORUFI04G18620, ORUFI12G03830, ORUFI02G40190, ORUFI01G09830,
ORUFI11G07300, ORUFI02G21230, ORUFI06G14140, ORUFI08G08820, ORUFI01G03830, ORUFI09G16510, ORUFI01G24200, ORUFI02G37420, ORUFI12G18880, ORUFI05G21200, ORUFI07G15030, ORUFI04G29040, ORUFI02G26890, ORUFI02G11080, ORUFI05G20300, ORUFI06G24960, ORUFI01G31770, ORUFI04G31090, ORUFI02G12060, ORUFI06G12460, ORUFI05G29650, ORUFI05G22830, ORUFI08G19360, ORUFI01G03100, ORUFI03G22460,
ORUFI01G11200, ORUFI01G02640, ORUFI09G15750, ORUFI02G10320, ORUFI02G27280, ORUFI06G23470, ORUFI06G21170, ORUFI05G18490, ORUFI01G46260, ORUFI02G09770, ORUFI09G07930, ORUFI09G20670, ORUFI07G01440, ORUFI02G15280, ORUFI05G12170, ORUFI01G13150, ORUFI12G20080, ORUFI09G15350, ORUFI05G01460, ORUFI10G16550, ORUFI04G06270, ORUFI09G10160, ORUFI03G16520, ORUFI02G02380, ORUFI10G11810,
ORUFI09G20370, ORUFI01G39750, ORUFI04G09690, ORUFI10G20440, ORUFI03G33180, ORUFI06G03390, ORUFI07G13820, ORUFI02G31590, ORUFI12G00920, ORUFI12G22210, ORUFI08G07490, ORUFI07G19530, ORUFI01G20300, EPlORUG00000002436, ORUFI01G34420, ORUFI03G14520, ORUFI09G02900, ORUFI03G26590, ORUFI05G02000, ORUFI02G13240, ORUFI10G19070, ORUFI10G01810, ORUFI01G01790, ORUFI11G06780, ORUFI01G18240,
ORUFI02G25160, ORUFI02G24800, ORUFI03G27210, ORUFI04G13720, EPlORUG00000001840, ORUFI05G14400, ORUFI06G10740, ORUFI09G01600, ORUFI10G03850, ORUFI08G09080, ORUFI04G26820, ORUFI02G13360, ORUFI02G10680, ORUFI11G02820, ORUFI04G18980, EPlORUG00000003170, ORUFI02G19950, ORUFI03G26070, ORUFI03G03200, ORUFI12G10850, ORUFI02G32020, ORUFI03G36090, ORUFI06G24740, ORUFI08G06500, ORUFI09G11790,
ORUFI09G22160, ORUFI02G29700, ORUFI03G17660, ORUFI03G23310, ORUFI04G19730, ORUFI08G18410, ORUFI11G13960, ORUFI08G11300, ORUFI05G04240, ORUFI08G24200, ORUFI01G23440, ORUFI10G15930, ORUFI11G24600, ORUFI01G05410, ORUFI06G00310, ORUFI01G12220, ORUFI09G01010, ORUFI04G18630, ORUFI06G08240, ORUFI03G23800, ORUFI06G25320, ORUFI08G14600, ORUFI05G10490, ORUFI09G18600, ORUFI09G19780,
ORUFI01G19750, ORUFI08G01060, ORUFI04G11540, ORUFI02G39530, ORUFI06G08910, ORUFI05G06070, ORUFI12G19940, ORUFI05G00760, ORUFI05G00730, ORUFI01G35680, ORUFI03G17090, ORUFI10G17340, ORUFI11G22290, ORUFI04G06690, ORUFI03G22140, ORUFI06G12980, ORUFI07G09300, ORUFI09G15220, ORUFI02G15480, ORUFI12G17300, ORUFI12G01830, ORUFI03G42960, ORUFI04G22250, ORUFI01G14700, ORUFI02G04020,
ORUFI12G19510, ORUFI12G01000, ORUFI02G25840, ORUFI04G08640, ORUFI04G31410, ORUFI03G42840, ORUFI04G16260, ORUFI01G11250, ORUFI11G16270, ORUFI02G16290, ORUFI10G03590, ORUFI02G30570, ORUFI06G12360, ORUFI02G05290, ORUFI07G26220, ORUFI06G25640, ORUFI11G17790, ORUFI06G04460, ORUFI06G12450, ORUFI05G24020, ORUFI11G03950, ORUFI03G34570, ORUFI08G13690, ORUFI04G13520, ORUFI12G02600,
ORUFI04G09450, ORUFI03G20680, ORUFI10G00540, ORUFI12G20630, ORUFI02G27690, ORUFI10G10460, ORUFI06G28670, ORUFI08G08550, ORUFI10G07820, ORUFI06G19100, ORUFI08G05440, ORUFI03G15220, ORUFI04G23460, ORUFI04G31210, ORUFI04G18870, ORUFI12G10840, ORUFI09G19190, ORUFI11G10570, ORUFI05G11790, ORUFI10G04430, ORUFI02G34790, ORUFI08G10860, ORUFI12G16470, ORUFI07G11460, ORUFI03G34840,
ORUFI07G05120, ORUFI05G15090, ORUFI07G03030, ORUFI03G30170, ORUFI01G27850, ORUFI06G27370, ORUFI01G42520, ORUFI05G15640, ORUFI03G40000, ORUFI08G04400, ORUFI01G06290, ORUFI05G23990, ORUFI02G04270, ORUFI07G22320, ORUFI02G07820, ORUFI06G24250, ORUFI04G07730, ORUFI06G14490, ORUFI09G03620, ORUFI08G11710, ORUFI05G18220, ORUFI03G10190, ORUFI01G13860, ORUFI11G10680, ORUFI02G27410,
ORUFI06G28080, ORUFI12G16140, ORUFI05G13880, ORUFI06G15800, ORUFI01G29570, EPlORUG00000000638, ORUFI07G13040, ORUFI02G01320, ORUFI03G27670, ORUFI02G18180, ORUFI01G30590, ORUFI10G13180, ORUFI03G12500, ORUFI01G40560, ORUFI07G09580, ORUFI09G03180, ORUFI06G22460, ORUFI03G11860, ORUFI12G14950, ORUFI05G20130, ORUFI02G22220, ORUFI12G18330, ORUFI07G02080, ORUFI12G06060, ORUFI11G23590,
ORUFI11G23980, ORUFI04G16030, ORUFI01G04400, ORUFI11G20780, ORUFI02G18810, ORUFI07G28160, ORUFI01G28650, ORUFI10G10640, ORUFI05G18330, ORUFI01G09070, ORUFI08G17420, ORUFI04G17390, ORUFI03G12060, ORUFI08G10000, EPlORUG00000002769, ORUFI08G19280, ORUFI06G08780, ORUFI10G13740, ORUFI09G08630, ORUFI06G02210, ORUFI07G09770, ORUFI08G26540, ORUFI08G17350, ORUFI10G12820, ORUFI01G19860,
ORUFI03G17630, ORUFI05G22200, ORUFI06G23620, ORUFI01G16660, ORUFI05G12080, ORUFI10G18030, ORUFI03G15910, ORUFI07G25740, ORUFI01G38000, ORUFI08G02150, ORUFI06G08570, ORUFI06G24100, ORUFI01G03220, ORUFI02G17710, ORUFI04G06130, ORUFI12G14850, ORUFI12G02490, ORUFI06G01990, ORUFI01G27260, ORUFI11G19720, ORUFI05G27890, ORUFI11G12790, ORUFI08G18100, ORUFI12G03760, ORUFI04G11940,
ORUFI06G11630, ORUFI11G15110, ORUFI08G25860, ORUFI03G05910, ORUFI01G08500, ORUFI04G17530, ORUFI02G22170, ORUFI05G17930, ORUFI03G27190, ORUFI10G20430, ORUFI03G07420, ORUFI08G04670, ORUFI06G17960, ORUFI03G40130, ORUFI01G32260, ORUFI02G28880, ORUFI03G18420, ORUFI11G18810, ORUFI10G15170, ORUFI11G03060, ORUFI07G13490, ORUFI03G06940, EPlORUG00000002758, ORUFI03G30040, ORUFI07G23480,
ORUFI02G38610, ORUFI08G04150, ORUFI04G27440, ORUFI01G01080, ORUFI06G03800, ORUFI02G27480, ORUFI02G29160, ORUFI01G06600, ORUFI04G21880, ORUFI02G13880, ORUFI02G35650, ORUFI05G16190, ORUFI03G05840, ORUFI02G29820, ORUFI08G23670, EPlORUG00000000916, ORUFI01G05590, ORUFI02G36520, ORUFI01G38210, ORUFI01G33280, ORUFI01G15420, ORUFI02G11610, ORUFI07G02400, ORUFI11G09580, ORUFI03G22380,
ORUFI11G18200, ORUFI02G32750, ORUFI02G28620, ORUFI02G31640, ORUFI05G08010, ORUFI05G01200, EPlORUG00000000551, ORUFI01G28380, ORUFI10G10330, ORUFI08G20140, ORUFI11G09880, ORUFI05G04050, ORUFI02G14410, ORUFI01G01930, ORUFI02G14270, ORUFI05G04630, ORUFI01G10020, ORUFI10G07650, ORUFI11G20050, ORUFI06G27220, ORUFI06G26830, ORUFI08G22080, ORUFI05G14250, ORUFI05G27070, ORUFI12G04060,
ORUFI09G18740, ORUFI08G26050, ORUFI09G17810, ORUFI12G17840, ORUFI02G22110, ORUFI08G14250, ORUFI05G29140, ORUFI04G23450, ORUFI03G42940, ORUFI07G23830, EPlORUG00000000319, ORUFI04G16730, ORUFI11G20060, ORUFI12G03150, ORUFI01G08270, ORUFI05G02190, ORUFI10G07020, ORUFI07G26710, ORUFI12G14450, ORUFI12G00500, ORUFI04G20700, ORUFI07G23050, ORUFI07G19750, ORUFI01G39450, ORUFI03G03090,
ORUFI03G18840, ORUFI12G04410, ORUFI08G14580, ORUFI03G28640, ORUFI08G25740, ORUFI01G00210, ORUFI06G30300, ORUFI06G20620, ORUFI01G05970, ORUFI02G05980, ORUFI03G14420, ORUFI03G10450, ORUFI08G01570, ORUFI08G06540, ORUFI01G30450, ORUFI02G34390, ORUFI06G14590, ORUFI07G16600, ORUFI07G13120, ORUFI07G02520, ORUFI12G04230, ORUFI06G04680, ORUFI05G26850, ORUFI06G00680, ORUFI07G12100,
ORUFI07G04650, ORUFI06G04840, ORUFI04G03720, ORUFI04G07310, ORUFI10G08330, ORUFI09G05170, ORUFI01G33790, ORUFI01G07450, ORUFI12G04960, ORUFI06G25960, ORUFI08G06480, ORUFI08G23240, ORUFI02G23590, ORUFI07G15810, ORUFI01G11420, ORUFI05G13410, ORUFI02G07280, ORUFI01G12630, ORUFI04G17710, ORUFI04G30560, ORUFI05G01980, ORUFI03G41800, ORUFI05G22630, ORUFI04G20190, ORUFI10G17590,
ORUFI01G39630, ORUFI11G02730, ORUFI02G33020, ORUFI02G13140, ORUFI10G13090, ORUFI01G06960, ORUFI03G27790, ORUFI08G23180, ORUFI05G23260, ORUFI08G06740, ORUFI10G17720, ORUFI01G15110, ORUFI03G07130, ORUFI07G24110, ORUFI03G21380, ORUFI11G01220, ORUFI02G38710, ORUFI01G28460, ORUFI08G25990, ORUFI03G41580, ORUFI02G33880, ORUFI12G09300, ORUFI01G49390, ORUFI02G25490, ORUFI07G14280,
ORUFI07G00800, ORUFI08G15120, ORUFI12G11060, ORUFI07G12700, ORUFI11G14430, ORUFI01G27030, ORUFI06G00660, ORUFI01G31310, ORUFI01G34750, ORUFI08G08560, ORUFI08G06840, ORUFI02G37370, ORUFI05G06300, ORUFI08G05460, ORUFI09G16930, ORUFI11G14220, ORUFI06G03060, ORUFI12G01410, ORUFI11G11640, ORUFI07G00870, ORUFI02G04710, ORUFI02G19990, ORUFI11G25730, ORUFI12G17890, ORUFI03G18160,
ORUFI06G06320, ORUFI11G17070, ORUFI06G28990, ORUFI09G00970, ORUFI06G24590, ORUFI07G14470, ORUFI01G22450, ORUFI10G12230, ORUFI02G10700, ORUFI11G04420, ORUFI01G04350, ORUFI04G12920, ORUFI03G09700, ORUFI08G04770, ORUFI03G21690, ORUFI11G06200, ORUFI04G01540, ORUFI01G06580, ORUFI01G05140, ORUFI03G23010, ORUFI02G35740, ORUFI06G17490, ORUFI06G24410, ORUFI04G06310, ORUFI04G08140,
ORUFI02G08610, ORUFI11G18310, ORUFI10G16010, ORUFI02G11320, ORUFI01G05050, ORUFI10G10390, ORUFI02G20600, ORUFI09G05760, ORUFI07G19930, ORUFI05G04530, ORUFI12G05880, ORUFI03G21190, ORUFI02G22370, ORUFI06G27050, ORUFI10G20710, ORUFI05G11000, ORUFI03G14960, ORUFI09G17290, ORUFI02G17290, ORUFI01G14100, ORUFI03G21060, ORUFI08G09990, ORUFI12G04820, ORUFI11G25430, ORUFI09G00780,
ORUFI02G19530, ORUFI03G39940, ORUFI04G07130, ORUFI01G27530, ORUFI02G07270, ORUFI05G23900, ORUFI09G16000, ORUFI01G43800, ORUFI03G11050, ORUFI03G42730, ORUFI05G17320, ORUFI03G32310, ORUFI03G15210, ORUFI10G07810, ORUFI05G21640, ORUFI03G05770, ORUFI09G18940, ORUFI06G01550, ORUFI05G11620, ORUFI12G10460, ORUFI07G20380, ORUFI12G00130, ORUFI12G18430, ORUFI06G04920, ORUFI09G06220,
ORUFI12G07170, ORUFI05G11210, ORUFI11G13880, ORUFI04G03490, ORUFI09G12580, ORUFI01G11990, ORUFI05G10790, ORUFI02G22810, ORUFI06G29430, ORUFI03G43660, ORUFI05G16770, ORUFI07G09640, ORUFI07G14130, ORUFI08G20960, ORUFI03G14630, ORUFI01G15510, ORUFI05G00930, ORUFI05G26750, ORUFI05G23540, ORUFI12G04720, ORUFI04G12540, ORUFI02G09030, ORUFI02G35350, ORUFI10G18410, ORUFI03G33770,
ORUFI12G07090, ORUFI02G08970, ORUFI05G07740, ORUFI12G20620, ORUFI12G17960, ORUFI05G20280, ORUFI01G07530, ORUFI11G00800, ORUFI09G04440, ORUFI10G03120, ORUFI07G16180, ORUFI01G39650, ORUFI01G22650, ORUFI12G06650, ORUFI09G06900, ORUFI12G04270, ORUFI02G10950, ORUFI02G14850, ORUFI09G21420, ORUFI08G04570, ORUFI11G05070, ORUFI01G03370, ORUFI11G22100, ORUFI02G18910, ORUFI10G06390,
ORUFI04G19890, ORUFI01G00580, ORUFI05G06640, ORUFI09G16580, ORUFI06G29370, ORUFI10G19800, ORUFI01G15280, ORUFI09G21560, ORUFI07G27950, ORUFI09G00710, ORUFI09G05800, ORUFI06G19310, EPlORUG00000000050, ORUFI10G16480, ORUFI07G09110, ORUFI03G26980, ORUFI02G15310, ORUFI12G19220, ORUFI07G22930, ORUFI12G14030, ORUFI11G03440, ORUFI03G29920, ORUFI03G04420, ORUFI12G08270, ORUFI04G19790,
ORUFI02G04790, ORUFI04G28040, ORUFI03G02530, ORUFI01G04870, ORUFI01G41740, ORUFI10G03770, ORUFI06G15950, ORUFI08G24210, ORUFI11G04150, ORUFI02G34430, ORUFI10G07310, ORUFI12G05770, ORUFI03G18530, ORUFI06G13560, ORUFI01G17830, ORUFI01G20380, ORUFI10G16380, ORUFI03G34800, ORUFI02G09720, ORUFI06G06080, ORUFI03G41780, ORUFI03G39150, ORUFI04G30490, ORUFI03G17970, ORUFI06G17390,
ORUFI12G18060, ORUFI02G03530, ORUFI06G03020, ORUFI05G24970, ORUFI12G14000, ORUFI05G01910, ORUFI09G00930, ORUFI03G32360, ORUFI12G16540, ORUFI02G14230, ORUFI05G05930, EPlORUG00000000364, ORUFI06G00860, ORUFI01G05340, ORUFI07G13260, ORUFI09G08550, ORUFI08G25260, ORUFI09G08190, ORUFI01G37120, ORUFI05G19840, ORUFI01G26190, ORUFI11G09630, ORUFI01G02170, ORUFI12G17310, ORUFI08G00580,
ORUFI01G45560, ORUFI01G20590, ORUFI01G35290, ORUFI09G15540, ORUFI09G11780, ORUFI02G03970, ORUFI02G29070, ORUFI11G14660, ORUFI05G02240, ORUFI04G04460, ORUFI12G10820, ORUFI07G07760, ORUFI08G01140, ORUFI05G24360, ORUFI05G18630, ORUFI01G12470, ORUFI03G19270, ORUFI01G45730, ORUFI07G23470, ORUFI08G09540, ORUFI06G22020, ORUFI05G22460, ORUFI06G07960, ORUFI01G27690, ORUFI04G31770,
ORUFI01G05460, ORUFI03G07490, ORUFI08G12670, ORUFI01G04700, ORUFI11G07850, ORUFI02G11530, ORUFI03G12680, ORUFI05G17650, EPlORUG00000000721, ORUFI04G26380, ORUFI09G16940, ORUFI03G33930, ORUFI03G37210, ORUFI03G24950, ORUFI01G28930, ORUFI07G15110, ORUFI01G26120, ORUFI03G09560, ORUFI05G03800, ORUFI03G24140, ORUFI03G33530, ORUFI02G03600, ORUFI04G23140, ORUFI12G11870, ORUFI05G24250
